One subsystem of AGORA2 Prevotella sp C561, a genome-scale metabolic model of Prevotella sp C561, version 2.01: 11 reactions and 10 genes.
Reactions are grouped by the subsystem they have in other AGORA2 strains.

- D-Erythrose 4-phosphate + H2O + Phosphoenolpyruvate → 2-Dehydro-3-deoxy-D-arabino-heptonate 7-phosphate + phosphate in the cytoplasm. 3-deoxy-D-arabino-heptulosonate 7-phosphate synthetase (EC 4.1.2.15), encoded by unknown genes and HMPREF0666_RS13565.
- 2-Dehydro-3-deoxy-D-arabino-heptonate 7-phosphate → 3-Dehydroquinate + phosphate in the cytoplasm. 3-dehydroquinate synthase (EC 4.2.3.4), encoded by HMPREF0666_RS01530.
- 3-Dehydroquinate → 3-Dehydroshikimate + H2O in the cytoplasm. 3-dehydroquinate dehydratase, irreversible (EC 4.2.1.10), encoded by HMPREF0666_RS13825.
- 3-Dehydroshikimate + H+ + NADPH ⇌ NADP+ + Shikimate in the cytoplasm. shikimate dehydrogenase (EC 1.1.1.25), encoded by HMPREF0666_RS02590.
- ATP + Shikimate → ADP + H+ + Shikimate 5-phosphate in the cytoplasm. shikimate kinase (EC 2.7.1.71), encoded by HMPREF0666_RS03655.
- Phosphoenolpyruvate + Shikimate 5-phosphate ⇌ 5-O-(1-Carboxyvinyl)-3-phosphoshikimate + phosphate in the cytoplasm. 3-phosphoshikimate 1-carboxyvinyltransferase (EC 2.5.1.19), encoded by HMPREF0666_RS10185.
- 5-O-(1-Carboxyvinyl)-3-phosphoshikimate → chorismate + phosphate in the cytoplasm. chorismate synthase (EC 4.2.3.5), encoded by HMPREF0666_RS13480.
- chorismate → Prephenate in the cytoplasm. chorismate mutase (EC 5.4.99.5), no gene assigned.
- L-Arogenate + Oxaloacetate ⇌ L-aspartate + Prephenate in the cytoplasm. L-arogenate:2-oxoglutarate aminotransferase (EC 2.6.1.57), encoded by HMPREF0666_RS13570.
- H+ + Prephenate → CO2 + H2O + keto-phenylpyruvate in the cytoplasm. prephenate dehydratase (EC 4.2.1.51), encoded by HMPREF0666_RS13575.
- 2-Oxoglutarate + L-phenylalanine ⇌ L-glutamate + keto-phenylpyruvate in the cytoplasm. Phenylalanine Transaminase (EC 2.6.1.1, 2.6.1.42, 2.6.1.5, 2.6.1.57, 2.6.1.58, 2.6.1.9), encoded by HMPREF0666_RS13570 or (HMPREF0666_RS02280 and unknown gene).

Subsystem: Phenylalanine metabolism